Organism: Mus musculus (translated from human by orthology)
Modification: phosphorylation
Evidence: text mining, prediction, high-throughput screens or automatic expansion of pathway diagrams; not curated as such by hand; the effect may be indirect

Proteins and sites reported downstream:
1. Esr1: Ser122 [Sparser; PMID 27825720]
2. Gria1: Ser863 [REACH; PMID 21483826]

Upstream protein: Glul
Protein name: Glutamine synthetase